One subsystem of Path2Models BMID000000140986, a genome-scale metabolic model of Caulobacter sp. (strain K31): 33 reactions and 45 genes.
The model assigns no subsystems; reactions are grouped by the KEGG pathway of their KEGG reaction, so a group may be only a fragment of its pathway. Arrows are two-way because the pipeline did not curate directions.

- H2O + D-glyceraldehyde 3-phosphate + L-tryptophan zwitterion <=> L-serine + (1S,2R)-1-C-(indol-3-yl)glycerol 3-phosphate(2-) in the intracellular. L-serine hydro-lyase [adding 1-C-(indol-3-yl)glycerol 3-phosphate; L-tryptophan and glyceraldehyde-3-phosphate-forming] (EC 4.2.1.20), encoded by Caul_4976 or Caul_4977 or MetaCyc_GH0Y_5030_MONOMER or MetaCyc_GH0Y_5031_MONOMER.
- indole + D-glyceraldehyde 3-phosphate <=> (1S,2R)-1-C-(indol-3-yl)glycerol 3-phosphate(2-) in the intracellular. (1S,2R)-1-C-(indol-3-yl)glycerol 3-phosphate D-glyceraldehyde-3-phosphate-lyase (EC 4.1.2.8, 4.2.1.20), encoded by Caul_4977 or MetaCyc_GH0Y_5030_MONOMER or MetaCyc_GH0Y_5031_MONOMER.
- H(+) + 1-(2-carboxylatophenylamino)-1-deoxy-D-ribulose 5-phosphate(3-) <=> CO(2) + H2O + (1S,2R)-1-C-(indol-3-yl)glycerol 3-phosphate(2-) in the intracellular. 1-(2-Carboxyphenylamino)-1-deoxy-D-ribulose-5-phosphate carboxy-lyase(cyclizing) (EC 4.1.1.48), encoded by Caul_2778 or MetaCyc_GH0Y_2795_MONOMER.
- H(+) + prephenate <=> CO(2) + H2O + keto-phenylpyruvate in the intracellular. prephenate hydro-lyase (decarboxylating; phenylpyruvate-forming) (EC 1.3.1.12, 4.2.1.51, 4.2.1.91), encoded by Caul_4580 or MetaCyc_GH0Y_4632_MONOMER.
- H(+) + L-arogenate(1-) <=> CO(2) + H2O + L-phenylalanine in the intracellular. L-arogenate hydro-lyase (decarboxylating; L-phenylalanine-forming) (EC 4.2.1.51, 4.2.1.91), encoded by Caul_4580.
- prephenate + NAD(+) <=> NADH(2-) + CO(2) + 3-(4-hydroxyphenyl)pyruvate in the intracellular. Prephenate:NAD+ oxidoreductase(decarboxylating) (EC 1.3.1.12, 1.3.1.43, 1.3.1.52), encoded by Caul_3229 or MetaCyc_GH0Y_3259_MONOMER.
- 2-oxoglutarate + L-tyrosine zwitterion <=> 3-(4-hydroxyphenyl)pyruvate + L-glutamate in the intracellular. L-tyrosine:2-oxoglutarate aminotransferase (EC 2.6.1.1, 2.6.1.5, 2.6.1.57, 2.6.1.9), encoded by Caul_1479 or Caul_3228 or Caul_3654.
- CO(2) + 3-(4-hydroxyphenyl)pyruvate + NADPH <=> NADP(+) + prephenate in the intracellular. Prephenate:NADP+ oxidoreductase(decarboxylating) (EC 1.3.1.13, 1.3.1.43), encoded by Caul_3229.
- H(+) + NADPH + 3-Dehydroshikimate <=> NADP(+) + shikimate in the intracellular. Shikimate:NADP+ 3-oxidoreductase (EC 1.1.1.25, 1.1.1.282), encoded by Caul_0575 or Caul_5013 or MetaCyc_GH0Y_5067_MONOMER or MetaCyc_GH0Y_577_MONOMER.
- CO(2) + NADPH + L-tyrosine zwitterion <=> NADP(+) + L-arogenate(1-) in the intracellular. L-arogenate:NADP+ oxidoreductase (EC 1.3.1.43, 1.3.1.78, 1.3.1.79), encoded by Caul_3229.
- NADH(2-) + CO(2) + L-tyrosine zwitterion <=> L-arogenate(1-) + NAD(+) in the intracellular. L-arogenate:NAD+ oxidoreductase (EC 1.3.1.43, 1.3.1.79), encoded by Caul_3229.
- H2O + NAD(+) + L-phenylalanine <=> H(+) + NADH(2-) + NH4(+) + keto-phenylpyruvate in the intracellular. L-phenylalanine:NAD+ oxidoreductase (deaminating) (EC 1.4.1.20, 1.4.1.9), encoded by Caul_1479 or Caul_3228 or Caul_3654.
- H(+) + NADH(2-) + 3-Dehydroshikimate <=> shikimate + NAD(+) in the intracellular. shikimate:NAD+ 3-oxidoreductase (EC 1.1.1.-, 1.1.1.25, 1.1.1.282), encoded by Caul_0575 or Caul_5013.
- H(+) + 3-phosphoshikimate + ADP <=> ATP + shikimate in the intracellular. ATP:shikimate 3-phosphotransferase (EC 2.7.1.71), encoded by Caul_0722 or MetaCyc_GH0Y_724_MONOMER.
- 3-Dehydroshikimate + pyrroloquinoline quinol(3-) <=> pyrroloquinoline quinone + shikimate in the intracellular. Shikimate:pyrroloquinoline-quinone 3-oxidoreductase (EC 1.1.5.8, 1.1.99.25), encoded by Caul_0575 or Caul_5013.
- H(+) + anthranilate + H2O + pyruvate <=> NH4(+) + chorismate(2-) in the intracellular. chorismate pyruvate-lyase (amino-accepting; anthranilate-forming) (EC 4.1.3.27), encoded by Caul_2771 or Caul_2776.
- chorismate(2-) + phosphate <=> 5-O-(1-carboxylatovinyl)-3-phosphonatoshikimate in the intracellular. 5-O-(1-Carboxyvinyl)-3-phosphoshikimate phosphate-lyase (chorismate-forming) (EC 4.2.3.5), encoded by Caul_3961 or MetaCyc_GH0Y_4010_MONOMER.
- 3-phosphoshikimate + phosphoenolpyruvate <=> 5-O-(1-carboxylatovinyl)-3-phosphonatoshikimate + phosphate in the intracellular. Phosphoenolpyruvate:3-phosphoshikimate 5-O-(1-carboxyvinyl)-transferase (EC 2.5.1.19), encoded by Caul_0101 or MetaCyc_GH0Y_102_MONOMER.
- H(+) + anthranilate + pyruvate + L-glutamate <=> chorismate(2-) + L-glutamine zwitterion in the intracellular. Chorismate pyruvate-lyase (amino-accepting) (EC 4.1.3.27), encoded by Caul_2771 or Caul_2776 or MetaCyc_GH0Y_2788_MONOMER or MetaCyc_GH0Y_4252_MONOMER.
- chorismate(2-) <=> prephenate in the intracellular. Chorismate pyruvatemutase (EC 5.4.99.5), encoded by Caul_0521 or MetaCyc_GH0Y_523_MONOMER or MetaCyc_GH0Y_3301_MONOMER.
- H2O + dioxygen + L-phenylalanine <=> NH4(+) + keto-phenylpyruvate + hydrogen peroxide in the intracellular. L-Phenylalanine:oxygen oxidoreductase (deaminating) (EC 1.4.3.2), encoded by Caul_1479 or Caul_3228 or Caul_3654.
- H(+) + H2O + dioxygen + L-tyrosine zwitterion <=> H(+) + NH4(+) + 3-(4-hydroxyphenyl)pyruvate + hydrogen peroxide in the intracellular. L-Tyrosine:oxygen oxidoreductase (deaminating) (EC 1.4.3.2), encoded by Caul_1479 or Caul_3228 or Caul_3654.
- pyruvate + L-tyrosine zwitterion <=> 3-(4-hydroxyphenyl)pyruvate + L-alanine zwitterion in the intracellular. L-tyrosine:pyruvate aminotransferase (EC 2.6.1.58), encoded by Caul_1479 or Caul_3228 or Caul_3654.
- pyruvate + L-phenylalanine <=> keto-phenylpyruvate + L-alanine zwitterion in the intracellular. L-phenylalanine:pyruvate aminotransferase (EC 2.6.1.58), encoded by Caul_1479 or Caul_3228 or Caul_3654.
- 2-oxoglutarate + L-phenylalanine <=> keto-phenylpyruvate + L-glutamate in the intracellular. L-Phenylalanine:2-oxoglutarate aminotransferase (EC 2.6.1.1, 2.6.1.24, 2.6.1.42, 2.6.1.5, 2.6.1.57, 2.6.1.58, 2.6.1.60, 2.6.1.7, 2.6.1.9), encoded by Caul_3228 or Caul_3654 or Caul_1479 or MetaCyc_GH0Y_1488_MONOMER.
- 5,6,7,8-tetrahydrobiopterin + dioxygen + L-phenylalanine <=> H2O + D-erythro-7,8-dihydrobiopterin + L-tyrosine zwitterion in the intracellular. L-Phenylalanine,tetrahydrobiopterin:oxygen oxidoreductase (4-hydroxylating) (EC 1.14.16.1), encoded by Caul_2208.
- H2O + L-tryptophan zwitterion <=> indole + L-serine in the intracellular. L-serine hydro-lyase (adding indole; L-tryptophan-forming) (EC 4.2.1.122, 4.2.1.20), encoded by Caul_4976 or Caul_4977 or MetaCyc_GH0Y_5030_MONOMER or MetaCyc_GH0Y_5031_MONOMER.
- H2O + D-erythrose 4-phosphate(2-) + phosphoenolpyruvate <=> 7-phospho-2-dehydro-3-deoxy-D-arabino-heptonate + phosphate in the intracellular. Phosphoenolpyruvate:D-erythrose-4-phosphate C-(1-carboxyvinyl)transferase (phosphate hydrolysing, 2-carboxy-2-oxoethyl-forming) (EC 2.5.1.54, 4.1.2.15), encoded by Caul_0311 or Caul_3542 or MetaCyc_GH0Y_313_MONOMER or MetaCyc_GH0Y_3574_MONOMER.
- (-)-3-dehydroquinate + phosphate <=> 7-phospho-2-dehydro-3-deoxy-D-arabino-heptonate in the intracellular. 2-Dehydro-3-deoxy-D-arabino-heptonate 7-phosphate phosphate-lyase (cyclyzing) (EC 4.2.3.4, 4.6.1.3), encoded by Caul_0721 or MetaCyc_GH0Y_723_MONOMER.
- anthranilate + 5-phosphoribosyl diphosphate <=> diphosphate(3-) + N-(5-phosphonato-beta-D-ribosyl)anthranilate in the intracellular. N-(5-Phospho-D-ribosyl)anthranilate:pyrophosphate phosphoribosyl-transferase (EC 2.4.2.18), encoded by Caul_2777 or MetaCyc_GH0Y_2793_MONOMER or MetaCyc_GH0Y_2794_MONOMER.
- N-(5-phosphonato-beta-D-ribosyl)anthranilate <=> 1-(2-carboxylatophenylamino)-1-deoxy-D-ribulose 5-phosphate(3-) in the intracellular. N-(5-Phospho-beta-D-ribosyl)anthranilate ketol-isomerase (EC 5.3.1.24), encoded by Caul_4975 or MetaCyc_GH0Y_5029_MONOMER.
- H2O + 3-Dehydroshikimate <=> (-)-3-dehydroquinate in the intracellular. 3-Dehydroquinate hydro-lyase (EC 4.2.1.10), encoded by Caul_2566 or MetaCyc_GH0Y_2582_MONOMER.
- 3-Dehydroshikimate <=> H2O + 3,4-dihydroxybenzoate in the intracellular. 3-dehydroshikimate hydro-lyase (EC 4.2.1.118), no gene assigned.

Subsystem: Phenylalanine, tyrosine and tryptophan biosynthesis